MapMan bin: Photosynthesis > photophosphorylation > photosystem II > photosynthetic acclimation > acclimation factor activities > acclimation factor (APE)
Species: Glycine max
Database: MapMan bin assignment (PLAZA 5.0)
Identifier: 1.1.1.5.5.2
Parent bin: Photosynthesis > photophosphorylation > photosystem II > photosynthetic acclimation > acclimation factor activities

Genes assigned to this bin (1):
- LOC100810571 (thylakoid membrane protein slr0575-like)
